ADP-L-glycero-beta-D-manno-heptose biosynthesis in Bradyrhizobium erythrophlei

Class: Nucleotide-sugar biosynthesis. Proteins placed by automatic annotation (unreviewed entries).

Sub-pathway: ADP-L-glycero-beta-D-manno-heptose from D-glycero-beta-D-manno-heptose 7-phosphate
Step 1 of 4: D-glycero-beta-D-manno-heptose-7-phosphate kinase (EC 2.7.1.167); D-glycero-beta-D-manno-heptose 1-phosphate adenylyltransferase (EC 2.7.7.70). Genes: hldE (SAMN05444170_5235, A0A1M7UIK7)
  D-glycero-beta-D-manno-heptose 7-phosphate + ATP = D-glycero-beta-D-manno-heptose 1,7-bisphosphate + ADP + H(+) [RHEA:27473]
  D-glycero-beta-D-manno-heptose 1-phosphate + ATP + H(+) = ADP-D-glycero-beta-D-manno-heptose + diphosphate [RHEA:27465]
Step 4 of 4: ADP-glyceromanno-heptose 6-epimerase (EC 5.1.3.20). Genes: hldD (SAMN05444170_5234, A0A1M7UIH8)
  ADP-D-glycero-beta-D-manno-heptose = ADP-L-glycero-beta-D-manno-heptose [RHEA:17577]
